Vesicle trafficking > multi-pathway trafficking regulation > clathrin coated vesicle (CCV) machinery > AP-2 cargo adaptor complex
Glycine max, MapMan bin assignment (MapMan store resource 533)

Identifier: 22.5.1.3
Parent bin: Vesicle trafficking > multi-pathway trafficking regulation > clathrin coated vesicle (CCV) machinery
Child terms with annotated genes: Vesicle trafficking > multi-pathway trafficking regulation > clathrin coated vesicle (CCV) machinery > AP-2 cargo adaptor complex > large subunit alpha (AP2A) (2); Vesicle trafficking > multi-pathway trafficking regulation > clathrin coated vesicle (CCV) machinery > AP-2 cargo adaptor complex > large subunit beta (AP1/2B) (4); Vesicle trafficking > multi-pathway trafficking regulation > clathrin coated vesicle (CCV) machinery > AP-2 cargo adaptor complex > medium subunit mu (AP2M) (4); Vesicle trafficking > multi-pathway trafficking regulation > clathrin coated vesicle (CCV) machinery > AP-2 cargo adaptor complex > small subunit sigma (AP2S) (2)

Vesicle trafficking > multi-pathway trafficking regulation > clathrin coated vesicle (CCV) machinery > AP-2 cargo adaptor complex > large subunit alpha (AP2A) (2):
- LOC100793930 (AP-2 complex subunit alpha-1)
- LOC100798273 (AP-2 complex subunit alpha-1)

Vesicle trafficking > multi-pathway trafficking regulation > clathrin coated vesicle (CCV) machinery > AP-2 cargo adaptor complex > large subunit beta (AP1/2B) (4):
- glyma.11g095500
- LOC100777522 (beta-adaptin-like protein C)
- LOC100784577 (beta-adaptin-like protein C)
- LOC100807007 (beta-adaptin-like protein C)

Vesicle trafficking > multi-pathway trafficking regulation > clathrin coated vesicle (CCV) machinery > AP-2 cargo adaptor complex > medium subunit mu (AP2M) (4):
- LOC100790260 (AP-2 complex subunit mu)
- LOC100800916 (AP-2 complex subunit mu)
- LOC100803452 (AP-2 complex subunit mu)
- LOC100819211 (AP-2 complex subunit mu)

Vesicle trafficking > multi-pathway trafficking regulation > clathrin coated vesicle (CCV) machinery > AP-2 cargo adaptor complex > small subunit sigma (AP2S) (2):
LOC100500378, LOC100500054
